Organism: Sellimonas intestinalis. Proteins placed by automatic annotation (unreviewed entries).

Sub-pathway: L-threonine from L-aspartate
Step 1 of 5: aspartate kinase (EC 2.7.2.4). Genes: DW016_11960 (A0A3E3K090), DW016_01795 (A0A3E3K6J4)
  L-aspartate + ATP = 4-phospho-L-aspartate + ADP [RHEA:23776]
Step 3 of 5: homoserine dehydrogenase (EC 1.1.1.3). Genes: DW016_11950 (A0A3E3JZU0)
  L-homoserine + NADP(+) = L-aspartate 4-semialdehyde + NADPH + H(+) [RHEA:15761]

Pathway: L-threonine biosynthesis (amino-acid biosynthesis) in Sellimonas intestinalis.
